16S rRNA modification in Candidatus Nitrosocosmicus oleophilus MY3

Genome GCF_000802205.1 (Nitrososphaerota); 7 of 16 orthologous groups present.

- RsmA, 16S rRNA A1518 and A1519 N6-dimethyltransferase RsmA/KsgA/DIM1 (COG0030; EC 2.1.1.182): NMY3_RS05645 (WP_196817941.1, 257 aa)
  adenosine(1518)/adenosine(1519) in 16S rRNA + 4 S-adenosyl-L-methionine = N(6)-dimethyladenosine(1518)/N(6)-dimethyladenosine(1519) in 16S rRNA + 4 S-adenosyl-L-homocysteine + 4 H(+)
- RsmB, 16S rRNA C967 or C1407 C5-methylase, RsmB/RsmF family (COG0144; EC 2.1.1.176): NMY3_RS06245 (WP_196818055.1, 378 aa)
  cytidine(967) in 16S rRNA + S-adenosyl-L-methionine = 5-methylcytidine(967) in 16S rRNA + S-adenosyl-L-homocysteine + H(+)
- RsmC, 16S rRNA G1207 or 23S rRNA G1835 methylase RsmC/RlmG (COG2813; EC 2.1.1.172;EC 2.1.1.174): NMY3_RS08185 (WP_196818414.1, 207 aa), NMY3_RS08315 (WP_196815437.1, 356 aa)
  guanosine(1207) in 16S rRNA + S-adenosyl-L-methionine = N(2)-methylguanosine(1207) in 16S rRNA + S-adenosyl-L-homocysteine + H(+); guanosine(1835) in 23S rRNA + S-adenosyl-L-methionine = N(2)-methylguanosine(1835) in 23S rRNA + S-adenosyl-L-homocysteine + H(+)
- Nop10, rRNA maturation protein Nop10 (COG2260): NMY3_RS08220 (WP_196818421.1, 57 aa)
- Tsr3, rRNA processing protein Tsr3, pseudoU aminocarboxypropyltransferase (COG2042; EC 2.5.1.-): NMY3_RS06235 (WP_196818054.1, 176 aa)
- GAR1, rRNA processing protein Gar1 (COG3277): NMY3_RS10270 (WP_196815772.1, 113 aa)
- RlmE, 16S rRNA U1369 methylase RlmE/FtsJ (COG0293): NMY3_RS14725 (WP_196816566.1, 200 aa)
Not found in this genome: RsmD (COG0742), RsmE (COG1385), RsmG (COG0357), RmsH (COG0275), RsmI (COG0313), RimM (COG0806), RsuA (COG1187), IMP4 (COG2136), YbeY (COG0319)
